Organism: Triticum dicoccoides
Source: MapMan bin assignment (PLAZA 5.0)

Genes assigned to this bin (2):
- LOC119317435 (CAAX prenyl protease 1 homolog)
- LOC119323352 (CAAX prenyl protease 1 homolog)

MapMan bin: Protein homeostasis > proteolysis > metallopeptidase activities > M48 families > zinc metalloprotease (STE24)
Identifier: 19.4.5.5.2
Parent bin: Protein homeostasis > proteolysis > metallopeptidase activities > M48 families
